L-alanine degradation via dehydrogenase pathway in Oceanobacillus sojae

Class: Amino-acid degradation. Proteins placed by automatic annotation (unreviewed entries).

Sub-pathway: NH(3) and pyruvate from L-alanine
Step 1 of 1: alanine dehydrogenase (EC 1.4.1.1). Genes: ald (OSO01_26880, A0A511ZKK4)
  L-alanine + NAD(+) + H2O = pyruvate + NH4(+) + NADH + H(+) [RHEA:18405]
